A KEGG organism pathway
Organism: Thermanaerosceptrum fracticalcis (Prokaryotes > Bacteria > Clostridia > Thermanaerosceptrum)
Projected from a reference pathway through KEGG orthologs, so not all of it need apply to this organism.

Genes:
BR63_07000: aminotransferase class V-fold PLP-dependent enzyme [K00830; EC 2.6.1.44, 2.6.1.45, 2.6.1.51]
BR63_18870: hydroxymethylglutaryl-CoA lyase [K01640; EC 4.1.3.4]
BR63_09760: superoxide dismutase [K04564; EC 1.15.1.1]

This pathway is Peroxisome - Thermanaerosceptrum fracticalcis.
KEGG pathway tfr04146
Class: Cellular Processes > Transport and catabolism

Peroxisomes are essential organelles that play a key role in redox signalling and lipid homeostasis. They contribute to many crucial metabolic processes such as fatty acid oxidation, biosynthesis of ether lipids and free radical detoxification. The biogenesis of peroxisomes starts with the early peroxins PEX3, PEX16 and PEX19 and proceeds via several steps. The import of membrane proteins into peroxisomes needs PEX19 for recognition, targeting and insertion via docking at PEX3. Matrix proteins in the cytosol are recognized by peroxisomal targeting signals (PTS) and transported to the docking complex at the peroxisomal membrane. Peroxisomes' deficiencies lead to severe and often fatal inherited peroxisomal disorders (PD). PDs are usually classified in two groups. The first group is disorders of peroxisome biogenesis which include Zellweger syndrome, and the second group is single peroxisomal enzyme deficiencies.
